A KEGG organism pathway
Organism: Emys orbicularis (European pond turtle) (Eukaryotes > Animals > Reptiles > Testudines)
Genes are placed on KEGG's reference pathway by orthology. The organism may not use every step.
Only part of this genome's gene assignments is listed here.

Interactions and regulation (reference wiring, genes placed by orthology)
  Key: -> activation, -| inhibition, => induced expression, =| repressed expression, --- binding, -+- dissociation, ..> indirect effect, -/- lost interaction, ... state change.
  PABPC1/PABPC1L/PABPC4 -> CNOT7/CNOT8

Genes
  PFKP (135874735): 6-phosphofructokinase 1 [K00850; EC 2.7.1.11]
  PFKL (135883778): 6-phosphofructokinase 1 [K00850; EC 2.7.1.11]
  PFKM (135891702): 6-phosphofructokinase 1 [K00850; EC 2.7.1.11]
  PNPT1 (135875907): polyribonucleotide nucleotidyltransferase [K00962; EC 2.7.7.8]
  PNLDC1 (135876565): poly(A)-specific ribonuclease [K01148; EC 3.1.13.4]
  PARN (135884392): poly(A)-specific ribonuclease [K01148; EC 3.1.13.4]
  EXOSC9 (135878896): exosome complex component RRP45 [K03678]
  HSPA9 (135882694): molecular chaperone DnaK [K04043]
  HSPD1 (135885390): chaperonin GroEL [K04077; EC 5.6.1.7]
  EXOSC1 (135881223): exosome complex component CSL4 [K07573]
  EXOSC4 (135874470): exosome complex component RRP41 [K11600]
  CNOT3 (135893131): CCR4-NOT transcription complex subunit 3 [K12580]
  CNOT7 (135878907): CCR4-NOT transcription complex subunit 7/8 [K12581]
  CNOT8 (135882250): CCR4-NOT transcription complex subunit 7/8 [K12581]
  DIS3 (135884587): exosome complex exonuclease DIS3/RRP44 [K12585; EC 3.1.13.-]
  EXOSC8 (135890969): exosome complex component RRP43 [K12586]
  EXOSC10 (135893433): exosome complex exonuclease RRP6 [K12591; EC 3.1.13.-]
  MPHOSPH6 (135888766): M-phase phosphoprotein 6, animal type [K12593]
  MTREX (135880003): ATP-dependent RNA helicase DOB1 [K12598; EC 5.6.2.6]
  SKIC3 (135880146): superkiller protein 3 [K12600]
  SKIC8 (135884453): WD repeat-containing protein 61 [K12602]
  CNOT6L (135878952): CCR4-NOT transcription complex subunit 6 [K12603; EC 3.1.13.4]
  CNOT6 (135882118): CCR4-NOT transcription complex subunit 6 [K12603; EC 3.1.13.4]
  CNOT1 (135888880): CCR4-NOT transcription complex subunit 1 [K12604]
  CNOT2 (135875007): CCR4-NOT transcription complex subunit 2 [K12605]
  CNOT9 (135885469): CCR4-NOT transcription complex subunit 9 [K12606]
  DCP1B (135877796): mRNA-decapping enzyme 1B [K12611; EC 3.-.-.-]
  DDX6 (135889188): ATP-dependent RNA helicase DDX6/DHH1 [K12614; EC 5.6.2.7]
  PATL1 (135877541): DNA topoisomerase 2-associated protein PAT1 [K12617]
  XRN1 (135883411): 5'-3' exoribonuclease 1 [K12618; EC 3.1.13.-]
  XRN2 (135876764): 5'-3' exoribonuclease 2 [K12619; EC 3.1.13.-]
  LSM1 (135875176): U6 snRNA-associated Sm-like protein LSm1 [K12620]
  LSM3 (135881317): U6 snRNA-associated Sm-like protein LSm3 [K12622]
  LSM4 (135894055): U6 snRNA-associated Sm-like protein LSm4 [K12623]
  LSM5 (135874177): U6 snRNA-associated Sm-like protein LSm5 [K12624]
  LSM6 (135879332): U6 snRNA-associated Sm-like protein LSm6 [K12625]
  LSM7 (135894067): U6 snRNA-associated Sm-like protein LSm7 [K12626]
  LSM8 (135893844): U6 snRNA-associated Sm-like protein LSm8 [K12627]
  PABPC1 (135874281): polyadenylate-binding protein [K13126]
  PABPC1L (135886599): polyadenylate-binding protein [K13126]
  PABPC4 (135893940): polyadenylate-binding protein [K13126]

The pathway described above: RNA degradation - Emys orbicularis (European pond turtle)
KEGG pathway eob03018
Class: Genetic Information Processing > Folding, sorting and degradation
